RNA polymerase in Planktothrix agardhii No.976

Genome GCF_904830935.1 (Cyanobacteriota); 7 of 16 orthologous groups present.

- RpoA, DNA-directed RNA polymerase, alpha subunit/40 kD subunit (COG0202): NMG88_RS02900 (WP_042151679.1, 325 aa)
- RpoB, DNA-directed RNA polymerase, beta subunit/140 kD subunit (COG0085): NMG88_RS18705 (WP_027248840.1, 1138 aa)
- RpoC, DNA-directed RNA polymerase, beta' subunit/160 kD subunit (COG0086): NMG88_RS18710 (WP_026795574.1, 631 aa), NMG88_RS18715 (WP_254035824.1, 1345 aa)
- RpoD, DNA-directed RNA polymerase, sigma subunit (sigma70/sigma32) (COG0568): NMG88_RS02290 (WP_254035800.1, 367 aa), NMG88_RS07345 (WP_042153116.1, 332 aa), NMG88_RS10880 (WP_042155320.1, 417 aa), NMG88_RS11715 (WP_042155142.1, 332 aa), NMG88_RS14695 (WP_141296158.1, 393 aa), NMG88_RS16990 (WP_026785433.1, 319 aa)
- RpoE, DNA-directed RNA polymerase specialized sigma subunit, sigma24 family (COG1595): NMG88_RS07965 (WP_254035297.1, 276 aa), NMG88_RS11230 (WP_254035424.1, 218 aa)
- RpoZ, DNA-directed RNA polymerase, subunit K/omega (COG1758): NMG88_RS03110 (WP_042151761.1, 77 aa)
- FliA, DNA-directed RNA polymerase specialized sigma subunit (COG1191): NMG88_RS00980 (WP_027254885.1, 257 aa)
Not found in this genome: RpoE (COG3343), RpoEps (COG5503), RpoF (COG1460), RpoN (COG1508), RPB5 (COG2012), RPB7 (COG1095), RPB9 (COG1594), RPB11 (COG1761), RPC10 (COG1996)
